aldosterone biosynthetic pathway
Rattus rattus, Rat Genome Database Pathway Ontology annotations

Those metabolic reactions involved in the synthesis of aldosterone, a C21 mineralocorticoid produced in the outer zone, the zona glomerulosa, of the adrenal cortex from cholesterol as the precursor. It plays important roles in the regulation of water and salt balance.

Identifier: PW:0000773
Parent terms: is a mineralocorticoid biosynthetic pathway
Evidence codes: ISO sequence orthology

Genes annotated directly (6):
- LOC116885210 (NADPH--cytochrome P450 reductase): ISO PMID:17926129
- LOC116907775 (cholesterol side-chain cleavage enzyme, mitochondrial): ISO PMID:17926129
- Fdx1 (ferredoxin 1): ISO PMID:18821018
- Star (steroidogenic acute regulatory protein): ISO PMID:18821018
- LOC116886837 (steroid 21-hydroxylase): ISO PMID:15583024
- Fdxr (ferredoxin reductase): ISO PMID:18821018
